Organism: Cucumis sativus
Source: PlantRegMap
Method: promoter scan with the factor's binding motif, no further support

Genes with the motif in their promoter (641):
Cucsa.001820, Cucsa.002920, Cucsa.004620, Cucsa.005000, Cucsa.005120, Cucsa.005420, Cucsa.010580, Cucsa.011050, Cucsa.011110, Cucsa.012750, Cucsa.016460, Cucsa.017280, Cucsa.017290, Cucsa.019260, Cucsa.019320, Cucsa.019590, Cucsa.021690, Cucsa.025270, Cucsa.027350, Cucsa.029540, Cucsa.031510, Cucsa.031650, Cucsa.031660, Cucsa.031900, Cucsa.032050,
Cucsa.032190, Cucsa.032200, Cucsa.032460, Cucsa.032470, Cucsa.032630, Cucsa.032810, Cucsa.033130, Cucsa.033780, Cucsa.033930, Cucsa.034370, Cucsa.034680, Cucsa.034720, Cucsa.038810, Cucsa.042430, Cucsa.042440, Cucsa.043250, Cucsa.043510, Cucsa.043530, Cucsa.044430, Cucsa.044720, Cucsa.045210, Cucsa.045260, Cucsa.045300, Cucsa.045320, Cucsa.045790,
Cucsa.045860, Cucsa.046060, Cucsa.046490, Cucsa.046560, Cucsa.046880, Cucsa.047520, Cucsa.047750, Cucsa.048320, Cucsa.048440, Cucsa.048760, Cucsa.048840, Cucsa.050010, Cucsa.050060, Cucsa.050470, Cucsa.050780, Cucsa.050850, Cucsa.051190, Cucsa.051290, Cucsa.052630, Cucsa.053570, Cucsa.053670, Cucsa.054510, Cucsa.055360, Cucsa.055900, Cucsa.056090,
Cucsa.056130, Cucsa.057940, Cucsa.058020, Cucsa.058910, Cucsa.058960, Cucsa.059720, Cucsa.062060, Cucsa.062070, Cucsa.064190, Cucsa.065330, Cucsa.066150, Cucsa.066290, Cucsa.066580, Cucsa.067180, Cucsa.067570, Cucsa.068370, Cucsa.068450, Cucsa.069250, Cucsa.071930, Cucsa.072600, Cucsa.072610, Cucsa.074220, Cucsa.074270, Cucsa.074420, Cucsa.074460,
Cucsa.074560, Cucsa.074850, Cucsa.075470, Cucsa.075860, Cucsa.076120, Cucsa.077460, Cucsa.077470, Cucsa.078910, Cucsa.079480, Cucsa.079540, Cucsa.079610, Cucsa.079650, Cucsa.083330, Cucsa.084310, Cucsa.084420, Cucsa.084460, Cucsa.084740, Cucsa.084870, Cucsa.085230, Cucsa.086000, Cucsa.086260, Cucsa.088000, Cucsa.088310, Cucsa.088340, Cucsa.088990,
Cucsa.089070, Cucsa.090390, Cucsa.090630, Cucsa.091140, Cucsa.091350, Cucsa.091490, Cucsa.091860, Cucsa.092320, Cucsa.094280, Cucsa.094350, Cucsa.095450, Cucsa.095580, Cucsa.095610, Cucsa.095650, Cucsa.096270, Cucsa.096280, Cucsa.096980, Cucsa.098080, Cucsa.099130, Cucsa.099210, Cucsa.099340, Cucsa.100130, Cucsa.100420, Cucsa.101350, Cucsa.101500,
Cucsa.102090, Cucsa.102100, Cucsa.102880, Cucsa.102990, Cucsa.103200, Cucsa.103230, Cucsa.103490, Cucsa.103540, Cucsa.103780, Cucsa.104550, Cucsa.104720, Cucsa.105320, Cucsa.105350, Cucsa.105410, Cucsa.105830, Cucsa.106140, Cucsa.106510, Cucsa.106590, Cucsa.107160, Cucsa.107200, Cucsa.108510, Cucsa.109270, Cucsa.109340, Cucsa.109550, Cucsa.109860,
Cucsa.109910, Cucsa.110030, Cucsa.111120, Cucsa.111580, Cucsa.111640, Cucsa.112580, Cucsa.112650, Cucsa.114160, Cucsa.114790, Cucsa.116160, Cucsa.116300, Cucsa.116530, Cucsa.117130, Cucsa.117760, Cucsa.117880, Cucsa.118420, Cucsa.118620, Cucsa.118950, Cucsa.118990, Cucsa.119050, Cucsa.119370, Cucsa.119430, Cucsa.119710, Cucsa.119890, Cucsa.120080,
Cucsa.120170, Cucsa.120520, Cucsa.120780, Cucsa.120830, Cucsa.121490, Cucsa.121670, Cucsa.121690, Cucsa.122410, Cucsa.122680, Cucsa.122980, Cucsa.123190, Cucsa.123260, Cucsa.123280, Cucsa.123510, Cucsa.123720, Cucsa.124110, Cucsa.125400, Cucsa.126430, Cucsa.126540, Cucsa.127080, Cucsa.127420, Cucsa.128490, Cucsa.128610, Cucsa.129000, Cucsa.129420,
Cucsa.129580, Cucsa.131240, Cucsa.132160, Cucsa.132330, Cucsa.132570, Cucsa.132860, Cucsa.133310, Cucsa.135190, Cucsa.135290, Cucsa.135440, Cucsa.135850, Cucsa.136360, Cucsa.136530, Cucsa.136570, Cucsa.137390, Cucsa.138670, Cucsa.139310, Cucsa.140270, Cucsa.140440, Cucsa.140590, Cucsa.140600, Cucsa.141610, Cucsa.145070, Cucsa.145920, Cucsa.146920,
Cucsa.147590, Cucsa.147730, Cucsa.148250, Cucsa.149260, Cucsa.149440, Cucsa.149510, Cucsa.149990, Cucsa.151290, Cucsa.151730, Cucsa.151940, Cucsa.153070, Cucsa.153210, Cucsa.155260, Cucsa.155390, Cucsa.156270, Cucsa.156890, Cucsa.157310, Cucsa.157360, Cucsa.157920, Cucsa.157940, Cucsa.158040, Cucsa.158260, Cucsa.158450, Cucsa.158580, Cucsa.159780,
Cucsa.159800, Cucsa.159900, Cucsa.159980, Cucsa.160020, Cucsa.160230, Cucsa.160500, Cucsa.160510, Cucsa.161180, Cucsa.161710, Cucsa.161760, Cucsa.162450, Cucsa.162770, Cucsa.163220, Cucsa.163300, Cucsa.163640, Cucsa.164330, Cucsa.164760, Cucsa.165460, Cucsa.165600, Cucsa.165710, Cucsa.166070, Cucsa.166130, Cucsa.166940, Cucsa.169430, Cucsa.169850,
Cucsa.170660, Cucsa.170790, Cucsa.170840, Cucsa.172110, Cucsa.172250, Cucsa.172320, Cucsa.172940, Cucsa.173440, Cucsa.174100, Cucsa.175380, Cucsa.175930, Cucsa.176130, Cucsa.176230, Cucsa.176520, Cucsa.176570, Cucsa.176740, Cucsa.176880, Cucsa.177070, Cucsa.177370, Cucsa.179730, Cucsa.179960, Cucsa.180430, Cucsa.180450, Cucsa.181720, Cucsa.181740,
Cucsa.181760, Cucsa.181980, Cucsa.181990, Cucsa.184630, Cucsa.185760, Cucsa.186210, Cucsa.189570, Cucsa.192280, Cucsa.192290, Cucsa.192300, Cucsa.192730, Cucsa.193110, Cucsa.193270, Cucsa.193920, Cucsa.195160, Cucsa.196230, Cucsa.196490, Cucsa.196790, Cucsa.197490, Cucsa.197620, Cucsa.197730, Cucsa.197940, Cucsa.198880, Cucsa.199840, Cucsa.201100,
Cucsa.201380, Cucsa.201800, Cucsa.207570, Cucsa.213460, Cucsa.213560, Cucsa.213660, Cucsa.213680, Cucsa.218130, Cucsa.218250, Cucsa.218320, Cucsa.218620, Cucsa.218810, Cucsa.218870, Cucsa.219490, Cucsa.219610, Cucsa.220020, Cucsa.228060.2, Cucsa.232290, Cucsa.232510, Cucsa.234390, Cucsa.236400, Cucsa.236550, Cucsa.236600, Cucsa.236970, Cucsa.239360,
Cucsa.240260, Cucsa.240450, Cucsa.240830, Cucsa.240930, Cucsa.241020, Cucsa.241270, Cucsa.242100, Cucsa.242320, Cucsa.242990, Cucsa.244190, Cucsa.244200, Cucsa.246740, Cucsa.248520, Cucsa.248990, Cucsa.250410, Cucsa.250460, Cucsa.250900, Cucsa.251610, Cucsa.251780, Cucsa.252190, Cucsa.252300, Cucsa.252580, Cucsa.253140, Cucsa.253880, Cucsa.254350,
Cucsa.254580, Cucsa.254620, Cucsa.254660, Cucsa.254670, Cucsa.255770, Cucsa.255870, Cucsa.256020, Cucsa.256090, Cucsa.256540, Cucsa.257160, Cucsa.257240, Cucsa.257400, Cucsa.257510, Cucsa.257690, Cucsa.257910, Cucsa.259190, Cucsa.259430, Cucsa.260260, Cucsa.260700, Cucsa.260940, Cucsa.261740, Cucsa.266300, Cucsa.267180, Cucsa.271220, Cucsa.271430,
Cucsa.271560, Cucsa.272020, Cucsa.273000, Cucsa.273150, Cucsa.273390, Cucsa.273560, Cucsa.275430, Cucsa.275490, Cucsa.276290, Cucsa.276520, Cucsa.277120, Cucsa.277130, Cucsa.277200, Cucsa.277780, Cucsa.278260, Cucsa.280390, Cucsa.280450, Cucsa.280620, Cucsa.280700, Cucsa.280800, Cucsa.280980, Cucsa.281130, Cucsa.281940, Cucsa.282600, Cucsa.282760,
Cucsa.283240, Cucsa.283340, Cucsa.283370, Cucsa.284260, Cucsa.284790, Cucsa.285620, Cucsa.285670, Cucsa.285860, Cucsa.286140, Cucsa.286190, Cucsa.286340, Cucsa.286380, Cucsa.286740, Cucsa.286790, Cucsa.288640, Cucsa.288770, Cucsa.288810, Cucsa.290060, Cucsa.291560, Cucsa.292330, Cucsa.293940, Cucsa.295140, Cucsa.296060, Cucsa.297920, Cucsa.298440,
Cucsa.298570, Cucsa.299480, Cucsa.299680, Cucsa.300870, Cucsa.301830, Cucsa.302180, Cucsa.302830, Cucsa.303680, Cucsa.304020, Cucsa.306520, Cucsa.306930, Cucsa.307300, Cucsa.308640, Cucsa.309440, Cucsa.310120, Cucsa.310400, Cucsa.310670, Cucsa.311230, Cucsa.311510, Cucsa.311520, Cucsa.311890, Cucsa.312020, Cucsa.312170, Cucsa.312320, Cucsa.312920,
Cucsa.317660, Cucsa.318910, Cucsa.320190, Cucsa.320270, Cucsa.320880, Cucsa.320910, Cucsa.321430, Cucsa.321480, Cucsa.321860, Cucsa.322060, Cucsa.322080, Cucsa.327650.2, Cucsa.327780, Cucsa.327860, Cucsa.332040, Cucsa.332440, Cucsa.332570, Cucsa.332630, Cucsa.332670, Cucsa.333850, Cucsa.334290, Cucsa.337300, Cucsa.338120, Cucsa.338620, Cucsa.339330,
Cucsa.339570, Cucsa.339800, Cucsa.339910, Cucsa.340480, Cucsa.340510, Cucsa.341390, Cucsa.341400, Cucsa.341590, Cucsa.341600, Cucsa.341910, Cucsa.341960, Cucsa.342580, Cucsa.342790, Cucsa.342920, Cucsa.342980, Cucsa.343220, Cucsa.345760, Cucsa.345810, Cucsa.345880, Cucsa.345900, Cucsa.346310, Cucsa.347910, Cucsa.347920, Cucsa.348710, Cucsa.349390,
Cucsa.350320, Cucsa.352180, Cucsa.352190, Cucsa.352300, Cucsa.352420, Cucsa.352610, Cucsa.352630, Cucsa.352650, Cucsa.353280, Cucsa.353790, Cucsa.353910, Cucsa.355650, Cucsa.356020, Cucsa.356120, Cucsa.356280, Cucsa.356370, Cucsa.356440, Cucsa.356870, Cucsa.357390, Cucsa.357590, Cucsa.357670, Cucsa.358980, Cucsa.359030, Cucsa.359310, Cucsa.362390,
Cucsa.362510, Cucsa.362750, Cucsa.363150, Cucsa.363550, Cucsa.363790, Cucsa.364050, Cucsa.365270, Cucsa.365290, Cucsa.366750, Cucsa.366760, Cucsa.366920, Cucsa.366990, Cucsa.367210, Cucsa.368340, Cucsa.370450, Cucsa.372050, Cucsa.372760, Cucsa.373330, Cucsa.374420, Cucsa.374750, Cucsa.375170, Cucsa.377720, Cucsa.378530, Cucsa.378620, Cucsa.378710,
Cucsa.378830, Cucsa.378930, Cucsa.378970, Cucsa.379850, Cucsa.379910, Cucsa.380660, Cucsa.381900, Cucsa.381910, Cucsa.381920, Cucsa.383320, Cucsa.383510, Cucsa.383620, Cucsa.383650, Cucsa.383750, Cucsa.385270, Cucsa.385870, Cucsa.385930, Cucsa.385940, Cucsa.385980, Cucsa.387830, Cucsa.388070, Cucsa.388100, Cucsa.388530, Cucsa.388760, Cucsa.390900,
Cucsa.392000, Cucsa.392770, Cucsa.392800, Cucsa.394310, Cucsa.394810, Cucsa.394820, Cucsa.394830, Cucsa.395020, Cucsa.395550, Cucsa.395790, Cucsa.395990, Cucsa.396140, Cucsa.397710, Cucsa.397760, Cucsa.398250, Cucsa.398780

Regulon: Cucsa.327980 targets
